A KEGG organism pathway
Organism: Diaphorobacter sp. HDW4A (Prokaryotes > Bacteria > Betaproteobacteria > Diaphorobacter)
Genes are placed on KEGG's reference pathway by orthology. The organism may not use every step.

Genes:
G7047_10080: glucose 1-dehydrogenase [K00076; EC 1.1.1.159]

This pathway is Secondary bile acid biosynthesis - Diaphorobacter sp. HDW4A.
KEGG pathway dih00121
Class: Metabolism > Lipid metabolism

The secondary bile acids are derived from the primary bile acids by the enzymatic action of intestinal bacteria through the process of deconjugation and dehydroxylation. The secondary bile acids in humans include deoxycholic acid and lithocholic acid, formed from the 7alpha-dehydroxylation of cholic acid and chenodeoxycholic acid, respectively.
